# CDH6
Organism: Equus caballus

Ligands in cell-cell communication lists:
1. CDH10: listed by ConnectomeDB2025; inferred from the human pair; PMID 29742438
2. CDH6: listed by ConnectomeDB2025; inferred from the human pair; PMID 29742438
3. CDH9: listed by ConnectomeDB2025; inferred from the human pair; PMID 29742438